D-Glutamine and D-glutamate metabolism in unclassified Lachnospiraceae (metagenomic species pangenome msp_0863)
Subsystem of Gut microbiome atlas model msp_0863, a genome-scale metabolic model of unclassified Lachnospiraceae (metagenomic species pangenome msp_0863). It holds 3 reactions.
The model file names no subsystems; reactions are grouped by the subsystem or pathway that their identifiers have in BiGG, VMH, KEGG or MetaCyc, so a group may be only a fragment of its pathway.

1. L-Glutamate racemase (rxn00193), EC 5.1.1.3
   L-Glutamate ⇌ D-Glutamate  (cytosol)

2. UDP-N-acetylmuramoyl-L-alanine:D-glutamate ligase(ADP-forming) (rxn02008), EC 6.3.2.9
   ATP + D-Glutamate + UDP-N-acetylmuramoyl-L-alanine → ADP + Phosphate + H+ + UDP-N-acetylmuramoyl-L-alanyl-D-glutamate  (cytosol)

3. UDP-N-acetylmuramate:L-alanine ligase (ADP-forming) (rxn02286), EC 6.3.2.8
   ATP + L-Alanine + UDP-MurNAc → ADP + Phosphate + H+ + UDP-N-acetylmuramoyl-L-alanine  (cytosol)